Photosynthesis > photophosphorylation > cyclic electron flow > PGR5-PGRL1 complex > component PGRL1
Brassica rapa, MapMan bin assignment (PLAZA 5.0)

Identifier: 1.1.6.1.2
Parent bin: Photosynthesis > photophosphorylation > cyclic electron flow > PGR5-PGRL1 complex

Genes assigned to this bin (3):
- BraA01t01359Z
- BraA03t12145Z
- BraA03t14454Z
